# Endocytosis - Grus americana (Whooping crane)
KEGG pathway game04144
Organism: Grus americana (Whooping crane) (Eukaryotes > Animals > Birds > other Neoaves)
The steps and any description are KEGG's general ones. This genome's genes are matched to them by orthology.
Only part of this genome's gene assignments is listed here.
Class: Cellular Processes > Transport and catabolism

## Interactions and regulation (reference wiring, genes placed by orthology)
  TGFBR1/TGFBR2/129207801 [TGFBR2] phosphorylates SMAD2/SMAD3.
  The complex of SH3KBP1 + SH3GL1 group (SH3GL1, SH3GL2, SH3GL3, SH3GLB1, SH3GLB2) + CBL binds EGFR group (EGFR, PDGFRA, FGFR2, FGFR3, FGFR4, IGF1R).
  The complex of EPN2/EPN3 + EPS15L1/EPS15 binds EGFR group.
  The complex of CLTB/CLTCL1/CLTC + AP2A2/AP2B1/AP2M1 binds EHD2.
  CBL group (CBL, NEDD4, NEDD4L, MDM2, TRAF6, ITCH, SMURF1, SMURF2) ubiquitinates EGFR group.
  The complex of GRK1 group (GRK1, GRK7, GRK2, GRK3, GRK4, GRK5, GRK6) + ARRB1 phosphorylates CXCR4/129208056 [CXCR2]/129200405 [CXCR4].
  RHOA binds IL2RB.
  SRC phosphorylates CAV1/CAV2/CAV3.
  RAB11FIP2 binds RAB11A/129197837 [RAB11A].
  VPS45 binds RBSN.
  RBSN binds RAB4A.
  RAB4A binds RUFY2/RUFY1.
  CHMP7 binds CHMP4C.
  CHMP4C binds PDCD6IP.
  CHMP1B/CHMP1A binds CHMP2A.

## Genes
  PIP5K1C (129197225): 1-phosphatidylinositol-4-phosphate 5-kinase [K00889; EC 2.7.1.68]
  PIP5K1A (129197530): 1-phosphatidylinositol-4-phosphate 5-kinase [K00889; EC 2.7.1.68]
  PIP5K1B (129199803): 1-phosphatidylinositol-4-phosphate 5-kinase [K00889; EC 2.7.1.68]
  GRK1 (129197915): rhodopsin kinase [K00909; EC 2.7.11.14]
  GRK7 (129210311): rhodopsin kinase [K00909; EC 2.7.11.14]
  GRK2 (129207406): beta-adrenergic-receptor kinase [K00910; EC 2.7.11.15]
  GRK3 (129213686): beta-adrenergic-receptor kinase [K00910; EC 2.7.11.15]
  PLD1 (129209850): phospholipase D1/2 [K01115; EC 3.1.4.4]
  DNM3 (129209284): dynamin 1/3 [K01528; EC 3.6.5.5]
  DNM1 (129215367): dynamin 1/3 [K01528; EC 3.6.5.5]
  HRAS (129207498): GTPase HRas [K02833]
  TRAF6 (129206658): TNF receptor-associated factor 6 [K03175; EC 2.3.2.27]
  HSPA8 (129196118): heat shock 70kDa protein 1/6/8 [K03283]
  129200405: C-X-C chemokine receptor type 4 [K04189]
  CXCR4 (129208312): C-X-C chemokine receptor type 4 [K04189]
  PARD3 (129202920): partitioning defective protein 3 [K04237]
  EGFR (129202464): epidermal growth factor receptor [K04361; EC 2.7.10.1]
  PDGFRA (129205755): platelet-derived growth factor receptor alpha [K04363; EC 2.7.10.1]
  TGFBR2 (129202435): TGF-beta receptor type-2 [K04388; EC 2.7.11.30]
  129207801: TGF-beta receptor type-2 [K04388; EC 2.7.11.30]
  CDC42 (129215749): cell division control protein 42 [K04393]
  ARRB1 (129213877): beta-arrestin [K04439]
  SMAD2 (129199480): mothers against decapentaplegic homolog 2 [K04500]
  RHOA (129211208): Ras homolog gene family, member A [K04513]
  CLTB (129212611): clathrin light chain B [K04645]
  CLTCL1 (129213700): clathrin heavy chain [K04646]
  CLTC (129215224): clathrin heavy chain [K04646]
  TGFBR1 (129202176): TGF-beta receptor type-1 [K04674; EC 2.7.11.30]
  SMURF1 (129213126): E3 ubiquitin ligase SMURF1/2 [K04678; EC 2.3.2.26]
  SMURF2 (129214497): E3 ubiquitin ligase SMURF1/2 [K04678; EC 2.3.2.26]
  ZFYVE16 (129199285): MAD, mothers against decapentaplegic interacting protein [K04679]
  ZFYVE9 (129209176): MAD, mothers against decapentaplegic interacting protein [K04679]
  CBL (129196228): E3 ubiquitin-protein ligase CBL [K04707; EC 2.3.2.27]
  129208056: C-X-C chemokine receptor type 2 [K05050]
  IL2RB (129201765): interleukin 2 receptor beta [K05069]
  IGF1R (129210823): insulin-like growth factor 1 receptor [K05087; EC 2.7.10.1]
  FGFR2 (129208638): fibroblast growth factor receptor 2 [K05093; EC 2.7.10.1]
  FGFR3 (129205966): fibroblast growth factor receptor 3 [K05094; EC 2.7.10.1]
  FGFR4 (129212919): fibroblast growth factor receptor 4 [K05095; EC 2.7.10.1]
  ITCH (129214019): E3 ubiquitin-protein ligase Itchy [K05632; EC 2.3.2.26]
  SRC (129214249): tyrosine-protein kinase Src [K05704; EC 2.7.10.2]
  GIT1 (129215201): G protein-coupled receptor kinase interactor 1 [K05737]
  ARPC5 (129209601): actin related protein 2/3 complex, subunit 5 [K05754]
  ARPC4 (129211259): actin related protein 2/3 complex, subunit 4 [K05755]
  ARPC1A (129213128): actin related protein 2/3 complex, subunit 1A/1B [K05757]
  129213129: actin related protein 2/3 complex, subunit 1A/1B [K05757]
  ARPC2 (129207763): actin related protein 2/3 complex, subunit 2 [K05758]
  PRKCI (129209762): atypical protein kinase C iota type [K06069; EC 2.7.11.13]
  PARD6G (129203679): partitioning defective protein 6 [K06093]
  129212360: partitioning defective protein 6 [K06093]
  PARD6B (129214242): partitioning defective protein 6 [K06093]
  CAV1 (129203978): caveolin 1 [K06278]
  TFRC (129209920): transferrin receptor [K06503]
  IGF2R (129205415): insulin-like growth factor 2 receptor [K06564]
  MDM2 (129214700): E3 ubiquitin-protein ligase Mdm2 [K06643; EC 2.3.2.27]
  RAB4A (129204415): Ras-related protein Rab-4A [K07879]
  RAB5A (129202139): Ras-related protein Rab-5A [K07887]
  RAB5B (129198114): Ras-related protein Rab-5B [K07888]
  RAB5C (129195421): Ras-related protein Rab-5C [K07889]
  RAB7A (129211396): Ras-related protein Rab-7A [K07897; EC 3.6.5.2]
  RAB8A (129197272): Ras-related protein Rab-8A [K07901]
  RAB10 (129204404): Ras-related protein Rab-10 [K07903]
  129197837: Ras-related protein Rab-11A [K07904]
  RAB11A (129210698): Ras-related protein Rab-11A [K07904]
  ARF1 (129202358): ADP-ribosylation factor 1/2 [K07937]
  ARF3 (129198206): ADP-ribosylation factor 3 [K07938]
  ARF4 (129211573): ADP-ribosylation factor 4 [K07939]
  ARF5 (129211047): ADP-ribosylation factor 5 [K07940]
  ARF6 (129206508): ADP-ribosylation factor 6 [K07941]
  GRK4 (129206389): G protein-coupled receptor kinase [K08291; EC 2.7.11.16]
  GRK5 (129208547): G protein-coupled receptor kinase [K08291; EC 2.7.11.16]
  GRK6 (129212727): G protein-coupled receptor kinase [K08291; EC 2.7.11.16]
  DNAJC6 (129209265): DnaJ homolog subfamily C member 6 [K09526]
  CAPZA1 (129196301): F-actin-capping protein subunit alpha [K10364]
  CAPZA2 (129209889): F-actin-capping protein subunit alpha [K10364]
  CAPZB (129215706): F-actin-capping protein subunit beta [K10365]
  KIF5B (129202460): kinesin family member 5 (plus-end-directed kinesin ATPase) [K10396; EC 5.6.1.3]
  KIF5C (129208179): kinesin family member 5 (plus-end-directed kinesin ATPase) [K10396; EC 5.6.1.3]
  NEDD4 (129210684): E3 ubiquitin-protein ligase NEDD4 [K10591; EC 2.3.2.26]
  SH3GL1 (129197134): endophilin-A [K11247]
  SH3GL2 (129199540): endophilin-A [K11247]
  SH3GL3 (129210892): endophilin-A [K11247]
  SH3GLB1 (129209449): endophilin-B1 [K11248]
  AP2A2 (129206513): AP-2 complex subunit alpha [K11824]
  AP2B1 (129215027): AP-2 complex subunit beta-1 [K11825]
  AP2M1 (129209917): AP-2 complex subunit mu-1 [K11826]
  USP8 (129211039): ubiquitin carboxyl-terminal hydrolase 8 [K11839; EC 3.4.19.12]
  STAMBP (129196647): STAM-binding protein [K11866; EC 3.4.19.12]
  HGS (129214574): hepatocyte growth factor-regulated tyrosine kinase substrate [K12182]
  TSG101 (129207571): ESCRT-I complex subunit TSG101 [K12183]
  VPS28 (129203459): ESCRT-I complex subunit VPS28 [K12184]
  VPS37A (129205719): ESCRT-I complex subunit VPS37 [K12185]
  VPS37C (129207364): ESCRT-I complex subunit VPS37 [K12185]
  VPS37B (129213796): ESCRT-I complex subunit VPS37 [K12185]
  SNF8 (129195561): ESCRT-II complex subunit VPS22 [K12188]
  VPS36 (129213836): ESCRT-II complex subunit VPS36 [K12190]
  CHMP2A (129198848): charged multivesicular body protein 2A [K12191]
  CHMP6 (129214797): charged multivesicular body protein 6 [K12195]
  CHMP1B (129211740): charged multivesicular body protein 1 [K12197]
  CHMP1A (129212365): charged multivesicular body protein 1 [K12197]
  CHMP5 (129202212): charged multivesicular body protein 5 [K12198]
  PDCD6IP (129202149): programmed cell death 6-interacting protein [K12200]
  EHD2 (129198684): EH domain-containing protein 2 [K12469]
  SH3KBP1 (129204898): SH3 domain-containing kinase-binding protein 1 [K12470]
  EPN2 (129213175): epsin [K12471]
  EPN3 (129214536): epsin [K12471]
  EPS15L1 (129197181): epidermal growth factor receptor substrate 15 [K12472]
  EPS15 (129209322): epidermal growth factor receptor substrate 15 [K12472]
  DAB2 (129199510): disabled homolog 2 [K12475]
  EHD4 (129207007): EH domain-containing protein 4 [K12477]
  EEA1 (129206788): early endosome antigen 1 [K12478]
  VPS45 (129197678): vacuolar protein sorting-associated protein 45 [K12479]
  RABEP1 (129215246): Rab GTPase-binding effector protein 1 [K12480]
  RBSN (129211465): rabenosyn-5 [K12481]
  RUFY2 (129208907): RUN and FYVE domain-containing protein 1/2 [K12482]
  RUFY1 (129212555): RUN and FYVE domain-containing protein 1/2 [K12482]
  RAB11FIP2 (129208555): Rab11 family-interacting protein 1/2/5 [K12484]
  SMAP2 (129195806): stromal membrane-associated protein [K12486]
  SMAP1 (129204112): stromal membrane-associated protein [K12486]
  GIT2 (129213968): G protein-coupled receptor kinase interactor 2 [K12487]
  ASAP3 (129195926): Arf-GAP with SH3 domain, ANK repeat and PH domain-containing protein [K12488]
  ASAP1 (129202809): Arf-GAP with SH3 domain, ANK repeat and PH domain-containing protein [K12488]
  ASAP2 (129204344): Arf-GAP with SH3 domain, ANK repeat and PH domain-containing protein [K12488]
  129214453: Arf-GAP with SH3 domain, ANK repeat and PH domain-containing protein [K12488]
  ACAP2 (129209847): Arf-GAP with coiled-coil, ANK repeat and PH domain-containing protein [K12489]
  ACAP3 (129215808): Arf-GAP with coiled-coil, ANK repeat and PH domain-containing protein [K12489]
  ARAP3 (129212814): Arf-GAP with Rho-GAP domain, ANK repeat and PH domain-containing protein 3 [K12490]
  AGAP3 (129202245): Arf-GAP with GTPase, ANK repeat and PH domain-containing protein 1/3/4/5/6/9/11 [K12491]
  AGAP1 (129208015): Arf-GAP with GTPase, ANK repeat and PH domain-containing protein 1/3/4/5/6/9/11 [K12491]
  ARFGAP1 (129214018): ADP-ribosylation factor GTPase-activating protein 1 [K12492]
  ARFGAP2 (129206939): ADP-ribosylation factor GTPase-activating protein 2/3 [K12493]
  ARFGAP3 (129210172): ADP-ribosylation factor GTPase-activating protein 2/3 [K12493]
  PSD3 (129199196): PH and SEC7 domain-containing protein [K12494]
  PSD (129208564): PH and SEC7 domain-containing protein [K12494]
  PSD2 (129212829): PH and SEC7 domain-containing protein [K12494]
  IQSEC3 (129202531): IQ motif and SEC7 domain-containing protein [K12495]
  IQSEC1 (129211241): IQ motif and SEC7 domain-containing protein [K12495]
  CAV2 (129201640): caveolin 2 [K12958]
  CAV3 (129211339): caveolin 3 [K12959]
  NEDD4L (129199988): E3 ubiquitin-protein ligase NEDD4-like [K13305; EC 2.3.2.26]
  CHMP7 (129196676): charged multivesicular body protein 7 [K15053]
  ACTR2 (129205216): actin-related protein 2 [K17260]
  SNX4 (129208105): sorting nexin-4 [K17919]
  ARAP1 (129196561): Arf-GAP with Rho-GAP domain, ANK repeat and PH domain-containing protein 1 [K18439]
  129200227: Arf-GAP with Rho-GAP domain, ANK repeat and PH domain-containing protein 1 [K18439]
  ARAP2 (129206001): Arf-GAP with Rho-GAP domain, ANK repeat and PH domain-containing protein 2 [K18440]
  CYTH4 (129200071): cytohesin [K18441]
  CYTH2 (129200584): cytohesin [K18441]
  CYTH3 (129213254): cytohesin [K18441]
  CYTH1 (129214666): cytohesin [K18441]
  ARFGEF1 (129202594): brefeldin A-inhibited guanine nucleotide-exchange protein [K18442]
  ARFGEF2 (129214068): brefeldin A-inhibited guanine nucleotide-exchange protein [K18442]
  GBF1 (129208563): Golgi-specific brefeldin A-resistance guanine nucleotide exchange factor 1 [K18443]
  WASHC1 (129202548): WASH complex subunit 1 [K18461]
  129208920: WASH complex subunit 2 [K18462]
  WASHC3 (129196240): WASH complex subunit 3 [K18463]
  WASHC5 (129202047): WASH complex subunit 5 [K18464]
  WASHC4 (129214578): WASH complex subunit 4 [K18465]
  VPS26B (129196057): vacuolar protein sorting-associated protein 26A/B [K18466]
  VPS26A (129208496): vacuolar protein sorting-associated protein 26A/B [K18466]
  129213859: vacuolar protein sorting-associated protein 29 [K18467]
  VPS29 (129213913): vacuolar protein sorting-associated protein 29 [K18467]
  VPS35 (129212350): vacuolar protein sorting-associated protein 35 [K18468]
  ACTR3B (129203808): actin-related protein 3 [K18584]
  ACTR3 (129208096): actin-related protein 3 [K18584]
  PRKCZ (129215950): atypical protein kinase C zeta type [K18952; EC 2.7.11.13]
  SPART (129199435): spartin [K19366]
  SPG21 (129210570): maspardin [K19367]
  WIPF2 (129195576): WAS/WASL-interacting protein [K19475]
  WIPF3 (129203064): WAS/WASL-interacting protein [K19475]
  WIPF1 (129207931): WAS/WASL-interacting protein [K19475]
  IST1 (129212089): vacuolar protein sorting-associated protein IST1 [K19476]
  SH3GLB2 (129215495): endophilin-B2 [K21269]
  DNM2 (129198530): dynamin 2 [K23484; EC 3.6.5.5]
  SMAD3 (129210914): mothers against decapentaplegic homolog 3 [K23605]
  WASL (129215206): neural Wiskott-Aldrich syndrome protein [K23612]
  CHMP4C (129203772): charged multivesicular body protein 4C [K24782]
